Organism: Mycolicibacterium brumae. Proteins placed by automatic annotation (unreviewed entries).

Sub-pathway: phenylpyruvate from prephenate
Step 1 of 1: prephenate dehydratase (EC 4.2.1.51). Genes: pheA (CQY22_006385, A0A2G5PDE6)
  prephenate + H(+) = 3-phenylpyruvate + CO2 + H2O [RHEA:21648]

Pathway: L-phenylalanine biosynthesis (amino-acid biosynthesis) in Mycolicibacterium brumae.
